# ACD
Organism: Homo sapiens
Evidence: text mining, prediction, high-throughput screens or automatic expansion of pathway diagrams; not curated as such by hand
Identifier: Q96AP0
Protein name: Adrenocortical dysplasia protein homolog

Text-mined or predicted regulation:
1. Transcription factors without a cited paper, each regulates transcription of ACD: CEBPB [ENCODE-proximal]; E2F4, EGR1, HNF4A, MITF, ZNF263 [PAZAR, DoRothEA confidence D]; HMGN3, ZHX2 [ReMap, DoRothEA confidence D]